Creatine biosynthesis in Aythya fuligula

Class: Amine and polyamine biosynthesis. Proteins placed by automatic annotation (unreviewed entries).

Sub-pathway: creatine from L-arginine and glycine
Step 1 of 2: glycine amidinotransferase (EC 2.1.4.1). Genes: GATM (A0A6J3DHX6)
  L-arginine + glycine = guanidinoacetate + L-ornithine [RHEA:13201]
